# Vesicle trafficking > post-Golgi trafficking > clathrin coated vesicle (CCV) machinery > CCV plasma membrane detachment

Organism: Utricularia gibba
Source: MapMan bin assignment (PLAZA 5.0)

Vesicle trafficking > post-Golgi trafficking > clathrin coated vesicle (CCV) machinery > CCV plasma membrane detachment > dynamin (DRP2) (2):
unitig_748.g7730, unitig_46.g17993

Identifier: 22.3.1.9
Parent bin: Vesicle trafficking > post-Golgi trafficking > clathrin coated vesicle (CCV) machinery
Child terms with annotated genes: Vesicle trafficking > post-Golgi trafficking > clathrin coated vesicle (CCV) machinery > CCV plasma membrane detachment > dynamin (DRP2) (2)
